N-acetylmuramate degradation in Acidiluteibacter ferrifornacis

Class: Amino-sugar metabolism. Proteins placed by automatic annotation (unreviewed entries).

Member: N-acetylmuramic acid 6-phosphate etherase (EC 4.2.1.126). Genes: murQ (GQN54_11510, A0A6N9NLI9)
  N-acetyl-D-muramate 6-phosphate + H2O = N-acetyl-D-glucosamine 6-phosphate + (R)-lactate [RHEA:26410]
